One subsystem of EMBL GEMs Agrobacterium vitis S4, a genome-scale metabolic model of Agrobacterium vitis S4: 36 reactions and 42 genes.
The model file names no subsystems; reactions are grouped by the subsystem or pathway that their identifiers have in BiGG, VMH, KEGG or MetaCyc, so a group may be only a fragment of its pathway.

reaction | equation | compartment | EC | gene rule | PMID
Acetylornithine deacetylase | N2-Acetyl-L-ornithine + H2O → Acetate + Ornithine | cytosol | 3.5.1.16 | WP_012654001.1 | -
Ornithine carbamoyltransferase | Carbamoyl phosphate + Ornithine ⇌ L-Citrulline + H+ + Phosphate | cytosol | 2.1.3.3 | WP_015914764.1 | -
Argininosuccinate synthase | L-Aspartate + ATP + L-Citrulline → AMP + N(omega)-(L-Arginino)succinate + H+ + Diphosphate | cytosol | 6.3.4.5 | WP_015917426.1 | -
Argininosuccinate lyase | N(omega)-(L-Arginino)succinate ⇌ L-Arginine + Fumarate | cytosol | 4.3.2.1 | WP_015917312.1 | -
L Arginine pyruvate transaminase | L-Arginine + Pyruvate ⇌ L-Alanine + 2-Oxoarginine | cytosol | 2.6.1.84 | WP_015914873.1 | -
Oxoarginine decarboxylase | H+ + 2-Oxoarginine → CO2 + 4-Guanidinobutanal | cytosol | 4.1.1.75 | - | -
4 Guanidinobutanoate | H2O + NAD+ + 4-Guanidinobutanal → 2 H+ + NADH + 4 Guanidinobutanoate | cytosol | 1.2.1.54 | WP_015918383.1 | -
4-Guanidinobutanoate amidinohydrolase | H2O + 4 Guanidinobutanoate → 4-Aminobutanoate + Urea | cytosol | 3.5.3.7 | WP_015915137.1 | -
4-aminobutyrate transaminase | 4-Aminobutanoate + 2-Oxoglutarate → L-Glutamate + Succinic semialdehyde | cytosol | 2.6.1.19 | WP_012653874.1 or WP_015914765.1 or WP_015914785.1 or WP_015918713.1 | -
N-acetylglutamate synthase | Acetyl-CoA + L-Glutamate → N-Acetyl-L-glutamate + CoA + H+ | cytosol | 2.3.1.1 | WP_015917285.1 or WP_041698438.1 | -
Acetylglutamate kinase | N-Acetyl-L-glutamate + ATP → N-Acetyl-L-glutamyl 5-phosphate + ADP | cytosol | 2.7.2.8 | WP_015914753.1 | -
N-acetyl-g-glutamyl-phosphate reductase | N-Acetyl-L-glutamate 5-semialdehyde + NADP+ + Phosphate ⇌ N-Acetyl-L-glutamyl 5-phosphate + H+ + NADPH | cytosol | 1.2.1.38 | WP_015915622.1 | -
Acetylornithine transaminase | N2-Acetyl-L-ornithine + 2-Oxoglutarate ⇌ N-Acetyl-L-glutamate 5-semialdehyde + L-Glutamate | cytosol | 2.6.1.11 | WP_015914765.1 | -
N-acetylornithine deacetylase | N-Acetyl-L-glutamate 5-semialdehyde + H2O → Acetate + L-Glutamate 5-semialdehyde | cytosol | - | WP_012654001.1 | -
L-glutamate 5-semialdehyde dehydratase (spontaneous) | L-Glutamate 5-semialdehyde → 1-Pyrroline-5-carboxylate + H+ + H2O | cytosol | - | none (spontaneous) | -
1-pyrroline-5-carboxylate dehydrogenase | 1-Pyrroline-5-carboxylate + 2 H2O + NAD+ → L-Glutamate + H+ + NADH | cytosol | 1.5.1.12 | WP_041697258.1 | -
Glutamate 5-kinase | ATP + L-Glutamate → ADP + L-Glutamate 5-phosphate | cytosol | 2.7.2.11 | WP_015917512.1 | -
Glutamate-5-semialdehyde dehydrogenase | L-Glutamate 5-phosphate + H+ + NADPH → L-Glutamate 5-semialdehyde + NADP+ + Phosphate | cytosol | 1.2.1.41 | WP_015917511.1 | -
Pyrroline-5-carboxylate reductase | 1-Pyrroline-5-carboxylate + 2 H+ + NADPH → NADP+ + L-Proline | cytosol | 1.5.1.2 | WP_012650626.1 or WP_015916688.1 | -
Proline dehydrogenase | FAD + L-Proline → 1-Pyrroline-5-carboxylate + FADH2 + H+ | cytosol | 1.5.99.8 | WP_041697258.1 | -
Pyrroline-5-carboxylate reductase(nadh) | 1-Pyrroline-5-carboxylate + 2 H+ + NADH → NAD+ + L-Proline | cytosol | 1.5.99.8 | WP_012650626.1 | -
Succinate-semialdehyde dehydrogenase (NAD) | H2O + NAD+ + Succinic semialdehyde → 2 H+ + NADH + Succinate | cytosol | 1.2.1.24 | WP_012648992.1 or WP_012654340.1 or WP_015918705.1 | -
Succinate-semialdehyde dehydrogenase (NADP) | H2O + NADP+ + Succinic semialdehyde → 2 H+ + NADPH + Succinate | cytosol | 1.2.1.79 | WP_012648992.1 or WP_012654340.1 or WP_015916975.1 or WP_015918705.1 | -
Ornithine cyclodeaminase | Ornithine → Ammonium + L-Proline | cytosol | 4.3.1.12 | WP_012654246.1 or WP_012654552.1 or WP_015918497.1 | -
Ornithine Decarboxylase | H+ + Ornithine → CO2 + Putrescine | cytosol | 4.1.1.17 | WP_015916838.1 or WP_015917152.1 | -
Putrescine Transaminase | 2-Oxoglutarate + Putrescine → 4-Aminobutanal + L-Glutamate | cytosol | 2.6.1.82 | - | -
Aminobutyraldehyde dehydrogenase | 4-Aminobutanal + H2O + NAD+ → 4-Aminobutanoate + 2 H+ + NADH | cytosol | 1.2.1.3 | WP_012653718.1 or WP_012653801.1 or WP_015918705.1 | -
Spermidine synthase | S-Adenosylmethioninamine + Putrescine → 5-Methylthioadenosine + H+ + Spermidine | cytosol | 2.5.1.16 | WP_012653925.1 | -
Methylthioadenosine nucleosidase | 5-Methylthioadenosine + H2O → 5-Methylthio-D-ribose + Adenine | cytosol | 3.2.2.9 | WP_012654746.1 | -
Glutathionylspermidine synthetase | ATP + Reduced glutathione + Spermidine → ADP + Glutathionylspermidine + H+ + Phosphate | cytosol | 6.3.1.8, 6.3.1.9 | WP_012653741.1 | -
Glutathionylspermidine amidase | Glutathionylspermidine + H2O → Reduced glutathione + Spermidine | cytosol | 3.5.1.-, 3.5.1.78 | WP_012653741.1 | -
Ornithine transaminase | 2-Oxoglutarate + Ornithine → L-Glutamate + L-Glutamate 5-semialdehyde | cytosol | 2.6.1.13 | WP_012653874.1 or WP_015914765.1 | -
Adenosylmethionine decarboxylase | S-Adenosyl-L-methionine + H+ → S-Adenosylmethioninamine + CO2 | cytosol | 4.1.1.50 | WP_049777225.1 | -
Agmatinase | Agmatine + H2O → Putrescine + Urea | cytosol | 3.5.3.11 | WP_015915623.1 or WP_015916023.1 | -
Aminopeptidase (pro-gly) | H2O + L-Prolinylglycine → Glycine + L-Proline | cytosol | - | WP_012654718.1 or WP_015915405.1 or WP_015915530.1 | -
Carbamoyl-phosphate synthase (glutamine-hydrolysing) | 2 ATP + L-Glutamine + H2O + Bicarbonate → 2 ADP + Carbamoyl phosphate + L-Glutamate + 2 H+ + Phosphate | cytosol | 6.3.5.5 | WP_015916653.1 or WP_041698122.1 or (WP_015916653.1 and WP_041698122.1) | -

Subsystem: Arginine and proline metabolism